Organism: Theobroma cacao. Proteins placed by automatic annotation (unreviewed entries).

Member: phosphoenolpyruvate carboxykinase (ATP) (EC 4.1.1.49). Genes: TCM_000904 (A0A061DHZ3), TCM_025516 (A0A061EYH4), TCM_034583 (A0A061FF82)
  oxaloacetate + ATP = phosphoenolpyruvate + ADP + CO2 [RHEA:18617]

Pathway: gluconeogenesis (carbohydrate biosynthesis) in Theobroma cacao.
